Organism: Capsella grandiflora
Source: CgrandifloraCyc enzyme list, placed on PMN pathways by enzyme name (computationally predicted pathway/genome database)

Steps:
1. L-glutamate + H2O + NAD+ => 2-oxoglutarate + ammonium + NADH + H+ (EC 1.4.1.2)
   enzyme: NAD-dependent glutamate dehydrogenase, encoded by Cagra.0906s0012, Cagra.2026s0016, Cagra.2925s0040

Genes (3): Cagra.0906s0012, Cagra.2026s0016, Cagra.2925s0040

The pathway described above is: L-glutamate degradation I

Identifier: GLUTAMATE-DEG1-PWY
Synonyms: GDH shunt
Pathway class: L-glutamate Degradation
Evidence in the reference record: computational

Summary (from the reference record of this pathway):
Plants have evolved to capture available carbon and nitrogen and to maintain the balance of the two to meet different needs of cells for carbon and nitrogen compounds. The ammonia assimilation cycle, involving glutamine synthetase and glutamate synthase, and the glutamate dehydrogenase shunt (GDH shunt) play important roles in the maintenance of carbon and nitrogen balance. The former stores extra nitrogen in the form of glutamate, the latter returns carbons in the amino acid back to carbon metabolism. Under severe carbon shortage conditions, glutamate is converted to 2-oxoglutarate via the GDH shunt. 2-oxoglutarate then enters the TCA cycle and carbon metabolism. Plants lacking the capability of operating the GDH shunt, such as the glutamate dehydrogenase null mutants, have inhibited growth, especially under stress when carbon metabolism is in intense demand[PMID 8643469]. The GDH shunt is also thought to provide a means in maintaining the internal glutamate concentration which was shown remarkably constant in Arabidopsis leaves. The only enzyme involved in the GDH shunt, glutamate dehydrogenase, is NADH-dependent and is located in the mitochondria.
